Clade-specific metabolism > Brassicaceae > glucosinolate biosynthesis > methylthioalkylmalate isomerase heterodimer > large subunit
Chenopodium quinoa, MapMan bin assignment (PLAZA 5.0)

Identifier: 30.1.1.3.1
Parent bin: Clade-specific metabolism > Brassicaceae > glucosinolate biosynthesis > methylthioalkylmalate isomerase heterodimer

Genes assigned to this bin (2):
- LOC110694082 (3-isopropylmalate dehydratase large subunit, chloroplastic-like)
- LOC110737871 (3-isopropylmalate dehydratase large subunit, chloroplastic-like)
